Organism: Fragaria x ananassa
Source: PlantRegMap
Method: promoter scan with the factor's binding motif, no further support

Genes with the motif in their promoter (682):
FANhyb_icon00000161_a.1.g00001.1, FANhyb_icon00000206_a.1.g00001.1, FANhyb_icon00000210_a.1.g00001.1, FANhyb_icon00000299_a.1.g00001.1, FANhyb_icon00000377_a.1.g00001.1, FANhyb_icon00000573_a.1.g00001.1, FANhyb_icon00000667_a.1.g00001.1, FANhyb_icon00000760_a.1.g00001.1, FANhyb_icon00000838_a.1.g00001.1, FANhyb_icon00000880_a.1.g00001.1, FANhyb_icon00000931_a.1.g00001.1, FANhyb_icon00000950_a.1.g00001.1, FANhyb_icon00001091_a.1.g00001.1, FANhyb_icon00001160_a.1.g00001.1, FANhyb_icon00001236_a.1.g00001.1, FANhyb_icon00001381_a.1.g00001.1, FANhyb_icon00001633_a.1.g00001.1, FANhyb_icon00001688_a.1.g00001.1, FANhyb_icon00001819_a.1.g00001.1, FANhyb_icon00001885_a.1.g00001.1, FANhyb_icon00002037_a.1.g00001.1, FANhyb_icon00002266_a.1.g00001.1, FANhyb_icon00002356_a.1.g00001.1, FANhyb_icon00002391_a.1.g00001.1, FANhyb_icon00002479_a.1.g00001.1,
FANhyb_icon00002492_a.1.g00001.1, FANhyb_icon00002599_a.1.g00001.1, FANhyb_icon00002878_a.1.g00002.1, FANhyb_icon00003817_a.1.g00001.1, FANhyb_icon00003953_a.1.g00001.1, FANhyb_icon00003984_a.1.g00001.1, FANhyb_icon00004455_a.1.g00001.1, FANhyb_icon00004890_a.1.g00001.1, FANhyb_icon00004964_a.1.g00001.1, FANhyb_icon00005046_a.1.g00001.1, FANhyb_icon00005179_a.1.g00001.1, FANhyb_icon00005312_a.1.g00001.1, FANhyb_icon00005364_a.1.g00001.1, FANhyb_icon00005596_a.1.g00001.1, FANhyb_icon00005632_a.1.g00001.1, FANhyb_icon00005671_a.1.g00001.1, FANhyb_icon00005867_a.1.g00001.1, FANhyb_icon00005955_a.1.g00001.1, FANhyb_icon00006059_a.1.g00001.1, FANhyb_icon00006094_a.1.g00001.1, FANhyb_icon00006133_a.1.g00001.1, FANhyb_icon00006134_a.1.g00001.1, FANhyb_icon00006274_a.1.g00001.1, FANhyb_icon00006275_a.1.g00001.1, FANhyb_icon00006493_a.1.g00001.1,
FANhyb_icon00006683_a.1.g00001.1, FANhyb_icon00006795_a.1.g00001.1, FANhyb_icon00006898_a.1.g00001.1, FANhyb_icon00007275_a.1.g00001.1, FANhyb_icon00007725_a.1.g00001.1, FANhyb_icon00007769_a.1.g00001.1, FANhyb_icon00007830_a.1.g00001.1, FANhyb_icon00007855_a.1.g00001.1, FANhyb_icon00007878_a.1.g00001.1, FANhyb_icon00007925_a.1.g00001.1, FANhyb_icon00008064_a.1.g00001.1, FANhyb_icon00008171_a.1.g00001.1, FANhyb_icon00008470_a.1.g00001.1, FANhyb_icon00008984_a.1.g00001.1, FANhyb_icon00009358_a.1.g00001.1, FANhyb_icon00009450_a.1.g00001.1, FANhyb_icon00009491_a.1.g00001.1, FANhyb_icon00009615_a.1.g00001.1, FANhyb_icon00010360_a.1.g00001.1, FANhyb_icon00011424_a.1.g00001.1, FANhyb_icon00011495_a.1.g00001.1, FANhyb_icon00011941_a.1.g00001.1, FANhyb_icon00012027_a.1.g00001.1, FANhyb_icon00012134_a.1.g00001.1, FANhyb_icon00012342_a.1.g00001.1,
FANhyb_icon00012399_a.1.g00001.1, FANhyb_icon00012461_a.1.g00001.1, FANhyb_icon00012557_a.1.g00001.1, FANhyb_icon00012565_a.1.g00001.1, FANhyb_icon00012720_a.1.g00001.1, FANhyb_icon00012928_a.1.g00001.1, FANhyb_icon00013279_a.1.g00001.1, FANhyb_icon00013354_a.1.g00001.1, FANhyb_icon00013360_a.1.g00001.1, FANhyb_icon00013544_a.1.g00001.1, FANhyb_icon00013548_a.1.g00001.1, FANhyb_icon00013818_a.1.g00001.1, FANhyb_icon00013984_a.1.g00001.1, FANhyb_icon00014065_a.1.g00001.1, FANhyb_icon00014361_a.1.g00001.1, FANhyb_icon00014685_a.1.g00001.1, FANhyb_icon00014693_a.1.g00002.1, FANhyb_icon00015383_a.1.g00001.1, FANhyb_icon00015500_a.1.g00001.1, FANhyb_icon00016142_a.1.g00001.1, FANhyb_icon00016461_a.1.g00001.1, FANhyb_icon00016480_a.1.g00001.1, FANhyb_icon00016618_a.1.g00001.1, FANhyb_icon00016641_a.1.g00001.1, FANhyb_icon00016791_a.1.g00001.1,
FANhyb_icon00017217_a.1.g00001.1, FANhyb_icon00017276_a.1.g00001.1, FANhyb_icon00017676_a.1.g00001.1, FANhyb_icon00017705_a.1.g00001.1, FANhyb_icon00018042_a.1.g00001.1, FANhyb_icon00019665_a.1.g00001.1, FANhyb_icon00019877_a.1.g00001.1, FANhyb_icon00020114_a.1.g00001.1, FANhyb_icon00020481_a.1.g00001.1, FANhyb_icon00020900_a.1.g00001.1, FANhyb_icon00021128_a.1.g00001.1, FANhyb_icon00021648_a.1.g00001.1, FANhyb_icon00021795_a.1.g00001.1, FANhyb_icon00021864_a.1.g00001.1, FANhyb_icon00022150_a.1.g00001.1, FANhyb_icon00022752_a.1.g00001.1, FANhyb_icon00022909_a.1.g00001.1, FANhyb_icon00024220_a.1.g00001.1, FANhyb_icon00024541_a.1.g00001.1, FANhyb_icon00024741_a.1.g00001.1, FANhyb_icon00024891_a.1.g00001.1, FANhyb_icon00025366_a.1.g00001.1, FANhyb_icon00025953_a.1.g00001.1, FANhyb_icon00025973_a.1.g00001.1, FANhyb_icon00026185_a.1.g00001.1,
FANhyb_icon00026433_a.1.g00001.1, FANhyb_icon00026620_a.1.g00001.1, FANhyb_icon00027580_a.1.g00001.1, FANhyb_icon00028081_a.1.g00001.1, FANhyb_icon00028142_a.1.g00001.1, FANhyb_icon00028484_a.1.g00001.1, FANhyb_icon00028778_a.1.g00001.1, FANhyb_icon00029532_a.1.g00001.1, FANhyb_icon00030344_a.1.g00001.1, FANhyb_icon00031176_a.1.g00001.1, FANhyb_icon00031319_a.1.g00001.1, FANhyb_icon00031671_a.1.g00001.1, FANhyb_icon00031861_a.1.g00001.1, FANhyb_icon00031876_a.1.g00001.1, FANhyb_icon00032174_a.1.g00001.1, FANhyb_icon00034111_a.1.g00001.1, FANhyb_icon00034303_a.1.g00001.1, FANhyb_icon00034912_a.1.g00001.1, FANhyb_icon00035376_a.1.g00001.1, FANhyb_icon00035976_a.1.g00001.1, FANhyb_icon00036028_a.1.g00001.1, FANhyb_icon00036527_a.1.g00001.1, FANhyb_icon00037224_a.1.g00001.1, FANhyb_icon00037726_a.1.g00001.1, FANhyb_icon00038204_a.1.g00001.1,
FANhyb_icon00039498_a.1.g00001.1, FANhyb_icon00039995_a.1.g00001.1, FANhyb_icon00040074_a.1.g00001.1, FANhyb_icon00040349_a.1.g00001.1, FANhyb_icon00040509_a.1.g00001.1, FANhyb_icon00040578_a.1.g00001.1, FANhyb_icon00041673_a.1.g00001.1, FANhyb_icon00042312_a.1.g00001.1, FANhyb_icon00042494_a.1.g00001.1, FANhyb_icon00043649_a.1.g00001.1, FANhyb_icon00044344_a.1.g00001.1, FANhyb_icon00044847_a.1.g00001.1, FANhyb_icon00045563_a.1.g00001.1, FANhyb_icon00045825_a.1.g00001.1, FANhyb_icon00047623_a.1.g00001.1, FANhyb_icon00048236_a.1.g00001.1, FANhyb_icon00050213_a.1.g00001.1, FANhyb_icon00052238_a.1.g00001.1, FANhyb_icon00052247_a.1.g00001.1, FANhyb_icon00053370_a.1.g00001.1, FANhyb_icon00053909_a.1.g00001.1, FANhyb_icon00053927_a.1.g00001.1, FANhyb_icon00055288_a.1.g00001.1, FANhyb_icon00056800_a.1.g00001.1, FANhyb_icon00058285_a.1.g00001.1,
FANhyb_icon00058885_a.1.g00001.1, FANhyb_icon00059244_a.1.g00001.1, FANhyb_icon00059553_a.1.g00001.1, FANhyb_icon00059834_a.1.g00001.1, FANhyb_icon00060575_a.1.g00001.1, FANhyb_icon00062430_a.1.g00001.1, FANhyb_icon00063480_a.1.g00001.1, FANhyb_icon00065919_a.1.g00001.1, FANhyb_icon13373597_r.1.g00001.1, FANhyb_icon13484783_r.1.g00001.1, FANhyb_icon13533421_s.1.g00001.1, FANhyb_icon13582513_r.1.g00001.1, FANhyb_icon13730013_o.1.g00001.1, FANhyb_icon14066109_r.1.g00001.1, FANhyb_icon14075093_r.1.g00001.1, FANhyb_icon14122303_r.1.g00001.1, FANhyb_icon14270221_s.1.g00001.1, FANhyb_icon14589825_r.1.g00001.1, FANhyb_icon14640459_r.1.g00001.1, FANhyb_icon14678069_r.1.g00001.1, FANhyb_icon14806195_r.1.g00001.1, FANhyb_icon15334791_o.1.g00001.1, FANhyb_icon15569672_r.1.g00001.1, FANhyb_icon15621102_o.1.g00001.1, FANhyb_icon15682120_r.1.g00001.1,
FANhyb_icon15687438_r.1.g00001.1, FANhyb_icon15766150_s.1.g00001.1, FANhyb_icon15792508_o.1.g00001.1, FANhyb_icon15833288_s.1.g00001.1, FANhyb_icon15955840_r.1.g00001.1, FANhyb_icon16011751_r.1.g00001.1, FANhyb_icon16263237_s.1.g00001.1, FANhyb_icon16280679_s.1.g00001.1, FANhyb_icon16287819_s.1.g00001.1, FANhyb_icon16358693_s.1.g00001.1, FANhyb_icon16389999_s.1.g00001.1, FANhyb_icon16433637_s.1.g00001.1, FANhyb_icon16489079_r.1.g00001.1, FANhyb_icon16558409_o.1.g00001.1, FANhyb_icon16618297_o.1.g00001.1, FANhyb_icon16830689_o.1.g00001.1, FANhyb_icon16916042_o.1.g00001.1, FANhyb_icon17024200_o.1.g00001.1, FANhyb_icon17122823_r.1.g00001.1, FANhyb_icon17529767_o.1.g00001.1, FANhyb_icon17555799_o.1.g00001.1, FANhyb_icon17558265_s.1.g00001.1, FANhyb_icon17730463_o.1.g00001.1, FANhyb_icon17791065_s.1.g00001.1, FANhyb_icon17900603_s.1.g00001.1,
FANhyb_icon17909519_s.1.g00001.1, FANhyb_icon17960621_o.1.g00001.1, FANhyb_icon18045791_s.1.g00001.1, FANhyb_icon18064623_s.1.g00001.1, FANhyb_icon18170679_s.1.g00001.1, FANhyb_icon18346775_s.1.g00001.1, FANhyb_icon18358741_s.1.g00001.1, FANhyb_icon18426677_s.1.g00001.1, FANhyb_icon18450875_o.1.g00001.1, FANhyb_icon18537901_r.1.g00001.1, FANhyb_icon18596103_o.1.g00001.1, FANhyb_icon18658893_s.1.g00001.1, FANhyb_icon18723375_o.1.g00001.1, FANhyb_icon18755699_s.1.g00001.1, FANhyb_icon18824055_o.1.g00001.1, FANhyb_icon18884161_s.1.g00001.1, FANhyb_icon18992867_o.1.g00001.1, FANhyb_icon19072171_s.1.g00001.1, FANhyb_icon19075387_o.1.g00001.1, FANhyb_icon19083369_r.1.g00001.1, FANhyb_icon19089327_o.1.g00001.1, FANhyb_icon19099681_s.1.g00001.1, FANhyb_icon19131307_o.1.g00001.1, FANhyb_icon19190521_o.1.g00002.1, FANhyb_icon19224691_o.1.g00001.1,
FANhyb_icon19238309_o.1.g00001.1, FANhyb_icon19312373_o.1.g00001.1, FANhyb_icon19336347_s.1.g00001.1, FANhyb_icon19445531_s.1.g00001.1, FANhyb_icon19522369_s.1.g00001.1, FANhyb_icon19571123_s.1.g00001.1, FANhyb_icon19703553_s.1.g00001.1, FANhyb_icon19772017_s.1.g00001.1, FANhyb_icon19805919_s.1.g00001.1, FANhyb_icon19827965_s.1.g00001.1, FANhyb_icon19875949_s.1.g00001.1, FANhyb_icon19915899_s.1.g00001.1, FANhyb_icon20021707_s.1.g00001.1, FANhyb_icon20040725_s.1.g00001.1, FANhyb_icon20064709_s.1.g00001.1, FANhyb_icon20150061_s.1.g00001.1, FANhyb_icon20173029_s.1.g00001.1, FANhyb_icon20310871_s.1.g00001.1, FANhyb_icon20355393_s.1.g00001.1, FANhyb_icon20503823_s.1.g00001.1, FANhyb_icon20506555_s.1.g00001.1, FANhyb_icon20594950_s.1.g00001.1, FANhyb_icon20615966_s.1.g00001.1, FANhyb_icon20637044_s.1.g00001.1, FANhyb_icon20658720_s.1.g00001.1,
FANhyb_icon20716252_s.1.g00001.1, FANhyb_iscf00143185_1_s.1.g00001.1, FANhyb_iscf00177280_s.1.g00001.1, FANhyb_iscf00211998_s.1.g00001.1, FANhyb_iscf00307155_s.1.g00001.1, FANhyb_iscf00318315_s.1.g00001.1, FANhyb_iscf00325647_s.1.g00001.1, FANhyb_rscf00000001.1.g00017.1, FANhyb_rscf00000001.1.g00047.1, FANhyb_rscf00000002.1.g00002.1, FANhyb_rscf00000002.1.g00025.1, FANhyb_rscf00000003.1.g00009.1, FANhyb_rscf00000004.1.g00013.1, FANhyb_rscf00000004.1.g00046.1, FANhyb_rscf00000006.1.g00024.1, FANhyb_rscf00000007.1.g00009.1, FANhyb_rscf00000007.1.g00022.1, FANhyb_rscf00000011.1.g00020.1, FANhyb_rscf00000013.1.g00020.1, FANhyb_rscf00000014.1.g00015.1, FANhyb_rscf00000014.1.g00022.1, FANhyb_rscf00000014.1.g00032.1, FANhyb_rscf00000016.1.g00033.1, FANhyb_rscf00000017.1.g00032.1, FANhyb_rscf00000024.1.g00020.1,
FANhyb_rscf00000024.1.g00029.1, FANhyb_rscf00000026.1.g00025.1, FANhyb_rscf00000026.1.g00035.1, FANhyb_rscf00000028.1.g00008.1, FANhyb_rscf00000028.1.g00017.1, FANhyb_rscf00000031.1.g00020.1, FANhyb_rscf00000031.1.g00025.1, FANhyb_rscf00000032.1.g00018.1, FANhyb_rscf00000037.1.g00027.1, FANhyb_rscf00000038.1.g00002.1, FANhyb_rscf00000038.1.g00013.1, FANhyb_rscf00000041.1.g00025.1, FANhyb_rscf00000046.1.g00023.1, FANhyb_rscf00000049.1.g00022.1, FANhyb_rscf00000054.1.g00009.1, FANhyb_rscf00000054.1.g00010.1, FANhyb_rscf00000058.1.g00018.1, FANhyb_rscf00000058.1.g00028.1, FANhyb_rscf00000063.1.g00007.1, FANhyb_rscf00000063.1.g00013.1, FANhyb_rscf00000063.1.g00023.1, FANhyb_rscf00000063.1.g00024.1, FANhyb_rscf00000065.1.g00019.1, FANhyb_rscf00000073.1.g00025.1, FANhyb_rscf00000079.1.g00006.1,
FANhyb_rscf00000084.1.g00017.1, FANhyb_rscf00000086.1.g00005.1, FANhyb_rscf00000086.1.g00014.1, FANhyb_rscf00000088.1.g00001.1, FANhyb_rscf00000088.1.g00002.1, FANhyb_rscf00000089.1.g00018.1, FANhyb_rscf00000094.1.g00016.1, FANhyb_rscf00000094.1.g00020.1, FANhyb_rscf00000095.1.g00004.1, FANhyb_rscf00000096.1.g00017.1, FANhyb_rscf00000101.1.g00003.1, FANhyb_rscf00000101.1.g00016.1, FANhyb_rscf00000103.1.g00002.1, FANhyb_rscf00000103.1.g00016.1, FANhyb_rscf00000105.1.g00007.1, FANhyb_rscf00000112.1.g00015.1, FANhyb_rscf00000112.1.g00016.1, FANhyb_rscf00000112.1.g00017.1, FANhyb_rscf00000113.1.g00015.1, FANhyb_rscf00000113.1.g00016.1, FANhyb_rscf00000116.1.g00001.1, FANhyb_rscf00000119.1.g00003.1, FANhyb_rscf00000119.1.g00018.1, FANhyb_rscf00000122.1.g00003.1, FANhyb_rscf00000125.1.g00001.1,
FANhyb_rscf00000125.1.g00008.1, FANhyb_rscf00000128.1.g00009.1, FANhyb_rscf00000133.1.g00011.1, FANhyb_rscf00000135.1.g00001.1, FANhyb_rscf00000135.1.g00016.1, FANhyb_rscf00000136.1.g00006.1, FANhyb_rscf00000136.1.g00007.1, FANhyb_rscf00000136.1.g00019.1, FANhyb_rscf00000137.1.g00004.1, FANhyb_rscf00000142.1.g00016.1, FANhyb_rscf00000144.1.g00013.1, FANhyb_rscf00000144.1.g00015.1, FANhyb_rscf00000146.1.g00009.1, FANhyb_rscf00000152.1.g00004.1, FANhyb_rscf00000157.1.g00009.1, FANhyb_rscf00000161.1.g00016.1, FANhyb_rscf00000166.1.g00002.1, FANhyb_rscf00000166.1.g00003.1, FANhyb_rscf00000177.1.g00001.1, FANhyb_rscf00000182.1.g00005.1, FANhyb_rscf00000182.1.g00006.1, FANhyb_rscf00000183.1.g00007.1, FANhyb_rscf00000183.1.g00010.1, FANhyb_rscf00000183.1.g00011.1, FANhyb_rscf00000187.1.g00011.1,
FANhyb_rscf00000188.1.g00012.1, FANhyb_rscf00000189.1.g00009.1, FANhyb_rscf00000193.1.g00006.1, FANhyb_rscf00000193.1.g00007.1, FANhyb_rscf00000196.1.g00017.1, FANhyb_rscf00000208.1.g00006.1, FANhyb_rscf00000209.1.g00015.1, FANhyb_rscf00000209.1.g00016.1, FANhyb_rscf00000210.1.g00012.1, FANhyb_rscf00000212.1.g00003.1, FANhyb_rscf00000214.1.g00012.1, FANhyb_rscf00000215.1.g00007.1, FANhyb_rscf00000218.1.g00004.1, FANhyb_rscf00000219.1.g00012.1, FANhyb_rscf00000221.1.g00010.1, FANhyb_rscf00000223.1.g00012.1, FANhyb_rscf00000226.1.g00014.1, FANhyb_rscf00000228.1.g00002.1, FANhyb_rscf00000230.1.g00011.1, FANhyb_rscf00000230.1.g00012.1, FANhyb_rscf00000234.1.g00003.1, FANhyb_rscf00000235.1.g00012.1, FANhyb_rscf00000236.1.g00009.1, FANhyb_rscf00000244.1.g00010.1, FANhyb_rscf00000247.1.g00005.1,
FANhyb_rscf00000252.1.g00004.1, FANhyb_rscf00000252.1.g00005.1, FANhyb_rscf00000252.1.g00008.1, FANhyb_rscf00000253.1.g00015.1, FANhyb_rscf00000268.1.g00002.1, FANhyb_rscf00000268.1.g00008.1, FANhyb_rscf00000276.1.g00011.1, FANhyb_rscf00000282.1.g00007.1, FANhyb_rscf00000287.1.g00001.1, FANhyb_rscf00000301.1.g00011.1, FANhyb_rscf00000307.1.g00003.1, FANhyb_rscf00000308.1.g00004.1, FANhyb_rscf00000315.1.g00006.1, FANhyb_rscf00000317.1.g00007.1, FANhyb_rscf00000320.1.g00005.1, FANhyb_rscf00000332.1.g00002.1, FANhyb_rscf00000333.1.g00008.1, FANhyb_rscf00000334.1.g00004.1, FANhyb_rscf00000335.1.g00009.1, FANhyb_rscf00000336.1.g00007.1, FANhyb_rscf00000343.1.g00002.1, FANhyb_rscf00000343.1.g00003.1, FANhyb_rscf00000348.1.g00002.1, FANhyb_rscf00000348.1.g00010.1, FANhyb_rscf00000359.1.g00010.1,
FANhyb_rscf00000361.1.g00004.1, FANhyb_rscf00000368.1.g00010.1, FANhyb_rscf00000384.1.g00002.1, FANhyb_rscf00000393.1.g00001.1, FANhyb_rscf00000400.1.g00006.1, FANhyb_rscf00000409.1.g00007.1, FANhyb_rscf00000413.1.g00009.1, FANhyb_rscf00000416.1.g00011.1, FANhyb_rscf00000417.1.g00004.1, FANhyb_rscf00000417.1.g00007.1, FANhyb_rscf00000423.1.g00001.1, FANhyb_rscf00000426.1.g00001.1, FANhyb_rscf00000429.1.g00012.1, FANhyb_rscf00000431.1.g00003.1, FANhyb_rscf00000431.1.g00004.1, FANhyb_rscf00000431.1.g00005.1, FANhyb_rscf00000431.1.g00007.1, FANhyb_rscf00000456.1.g00005.1, FANhyb_rscf00000467.1.g00003.1, FANhyb_rscf00000467.1.g00010.1, FANhyb_rscf00000484.1.g00005.1, FANhyb_rscf00000501.1.g00005.1, FANhyb_rscf00000520.1.g00008.1, FANhyb_rscf00000524.1.g00004.1, FANhyb_rscf00000533.1.g00001.1,
FANhyb_rscf00000534.1.g00003.1, FANhyb_rscf00000540.1.g00003.1, FANhyb_rscf00000541.1.g00007.1, FANhyb_rscf00000542.1.g00002.1, FANhyb_rscf00000542.1.g00003.1, FANhyb_rscf00000555.1.g00009.1, FANhyb_rscf00000559.1.g00003.1, FANhyb_rscf00000559.1.g00004.1, FANhyb_rscf00000561.1.g00008.1, FANhyb_rscf00000565.1.g00006.1, FANhyb_rscf00000570.1.g00003.1, FANhyb_rscf00000582.1.g00005.1, FANhyb_rscf00000584.1.g00006.1, FANhyb_rscf00000595.1.g00006.1, FANhyb_rscf00000598.1.g00009.1, FANhyb_rscf00000605.1.g00002.1, FANhyb_rscf00000613.1.g00002.1, FANhyb_rscf00000620.1.g00001.1, FANhyb_rscf00000621.1.g00004.1, FANhyb_rscf00000631.1.g00003.1, FANhyb_rscf00000631.1.g00004.1, FANhyb_rscf00000638.1.g00001.1, FANhyb_rscf00000640.1.g00002.1, FANhyb_rscf00000643.1.g00004.1, FANhyb_rscf00000645.1.g00005.1,
FANhyb_rscf00000657.1.g00007.1, FANhyb_rscf00000658.1.g00008.1, FANhyb_rscf00000661.1.g00002.1, FANhyb_rscf00000670.1.g00004.1, FANhyb_rscf00000677.1.g00004.1, FANhyb_rscf00000678.1.g00005.1, FANhyb_rscf00000678.1.g00006.1, FANhyb_rscf00000685.1.g00004.1, FANhyb_rscf00000710.1.g00003.1, FANhyb_rscf00000710.1.g00005.1, FANhyb_rscf00000710.1.g00006.1, FANhyb_rscf00000722.1.g00006.1, FANhyb_rscf00000723.1.g00008.1, FANhyb_rscf00000727.1.g00005.1, FANhyb_rscf00000743.1.g00006.1, FANhyb_rscf00000755.1.g00006.1, FANhyb_rscf00000758.1.g00005.1, FANhyb_rscf00000760.1.g00003.1, FANhyb_rscf00000764.1.g00008.1, FANhyb_rscf00000767.1.g00002.1, FANhyb_rscf00000769.1.g00002.1, FANhyb_rscf00000774.1.g00006.1, FANhyb_rscf00000775.1.g00002.1, FANhyb_rscf00000775.1.g00006.1, FANhyb_rscf00000782.1.g00007.1,
FANhyb_rscf00000793.1.g00006.1, FANhyb_rscf00000793.1.g00007.1, FANhyb_rscf00000796.1.g00008.1, FANhyb_rscf00000805.1.g00003.1, FANhyb_rscf00000814.1.g00002.1, FANhyb_rscf00000815.1.g00006.1, FANhyb_rscf00000825.1.g00003.1, FANhyb_rscf00000845.1.g00001.1, FANhyb_rscf00000845.1.g00002.1, FANhyb_rscf00000848.1.g00003.1, FANhyb_rscf00000851.1.g00003.1, FANhyb_rscf00000856.1.g00006.1, FANhyb_rscf00000858.1.g00002.1, FANhyb_rscf00000860.1.g00001.1, FANhyb_rscf00000862.1.g00004.1, FANhyb_rscf00000868.1.g00005.1, FANhyb_rscf00000873.1.g00002.1, FANhyb_rscf00000903.1.g00001.1, FANhyb_rscf00000923.1.g00004.1, FANhyb_rscf00000929.1.g00001.1, FANhyb_rscf00000931.1.g00005.1, FANhyb_rscf00000931.1.g00006.1, FANhyb_rscf00000933.1.g00003.1, FANhyb_rscf00000938.1.g00006.1, FANhyb_rscf00000964.1.g00006.1,
FANhyb_rscf00000971.1.g00003.1, FANhyb_rscf00000999.1.g00003.1, FANhyb_rscf00001007.1.g00001.1, FANhyb_rscf00001020.1.g00002.1, FANhyb_rscf00001024.1.g00001.1, FANhyb_rscf00001030.1.g00002.1, FANhyb_rscf00001034.1.g00003.1, FANhyb_rscf00001041.1.g00002.1, FANhyb_rscf00001041.1.g00003.1, FANhyb_rscf00001047.1.g00001.1, FANhyb_rscf00001067.1.g00004.1, FANhyb_rscf00001078.1.g00002.1, FANhyb_rscf00001079.1.g00004.1, FANhyb_rscf00001104.1.g00002.1, FANhyb_rscf00001129.1.g00005.1, FANhyb_rscf00001130.1.g00001.1, FANhyb_rscf00001135.1.g00007.1, FANhyb_rscf00001180.1.g00001.1, FANhyb_rscf00001182.1.g00002.1, FANhyb_rscf00001260.1.g00002.1, FANhyb_rscf00001282.1.g00004.1, FANhyb_rscf00001339.1.g00003.1, FANhyb_rscf00001351.1.g00001.1, FANhyb_rscf00001359.1.g00002.1, FANhyb_rscf00001371.1.g00002.1,
FANhyb_rscf00001403.1.g00004.1, FANhyb_rscf00001422.1.g00002.1, FANhyb_rscf00001474.1.g00002.1, FANhyb_rscf00001485.1.g00003.1, FANhyb_rscf00001507.1.g00001.1, FANhyb_rscf00001514.1.g00002.1, FANhyb_rscf00001531.1.g00002.1, FANhyb_rscf00001531.1.g00004.1, FANhyb_rscf00001551.1.g00003.1, FANhyb_rscf00001558.1.g00004.1, FANhyb_rscf00001595.1.g00004.1, FANhyb_rscf00001648.1.g00003.1, FANhyb_rscf00001682.1.g00001.1, FANhyb_rscf00001736.1.g00004.1, FANhyb_rscf00001752.1.g00001.1, FANhyb_rscf00001755.1.g00002.1, FANhyb_rscf00001769.1.g00002.1, FANhyb_rscf00001776.1.g00002.1, FANhyb_rscf00001778.1.g00001.1, FANhyb_rscf00001794.1.g00002.1, FANhyb_rscf00001795.1.g00002.1, FANhyb_rscf00001795.1.g00003.1, FANhyb_rscf00001833.1.g00003.1, FANhyb_rscf00001837.1.g00001.1, FANhyb_rscf00001880.1.g00001.1,
FANhyb_rscf00001880.1.g00002.1, FANhyb_rscf00001889.1.g00001.1, FANhyb_rscf00001896.1.g00002.1, FANhyb_rscf00001926.1.g00001.1, FANhyb_rscf00001985.1.g00001.1, FANhyb_rscf00002023.1.g00002.1, FANhyb_rscf00002026.1.g00002.1, FANhyb_rscf00002084.1.g00001.1, FANhyb_rscf00002201.1.g00001.1, FANhyb_rscf00002290.1.g00002.1, FANhyb_rscf00002323.1.g00001.1, FANhyb_rscf00002342.1.g00003.1, FANhyb_rscf00002345.1.g00002.1, FANhyb_rscf00002486.1.g00001.1, FANhyb_rscf00002512.1.g00001.1, FANhyb_rscf00002532.1.g00001.1, FANhyb_rscf00002554.1.g00002.1, FANhyb_rscf00002574.1.g00001.1, FANhyb_rscf00002574.1.g00002.1, FANhyb_rscf00002582.1.g00002.1, FANhyb_rscf00002594.1.g00001.1, FANhyb_rscf00002612.1.g00001.1, FANhyb_rscf00002628.1.g00001.1, FANhyb_rscf00002647.1.g00002.1, FANhyb_rscf00002675.1.g00003.1,
FANhyb_rscf00002764.1.g00001.1, FANhyb_rscf00002838.1.g00002.1, FANhyb_rscf00002850.1.g00002.1, FANhyb_rscf00002941.1.g00002.1, FANhyb_rscf00002978.1.g00002.1, FANhyb_rscf00003134.1.g00002.1, FANhyb_rscf00003173.1.g00002.1, FANhyb_rscf00003181.1.g00001.1, FANhyb_rscf00003342.1.g00001.1, FANhyb_rscf00003350.1.g00001.1, FANhyb_rscf00003362.1.g00002.1, FANhyb_rscf00003372.1.g00001.1, FANhyb_rscf00003399.1.g00001.1, FANhyb_rscf00003443.1.g00001.1, FANhyb_rscf00003464.1.g00001.1, FANhyb_rscf00003479.1.g00001.1, FANhyb_rscf00003537.1.g00001.1, FANhyb_rscf00003618.1.g00001.1, FANhyb_rscf00003695.1.g00001.1, FANhyb_rscf00003698.1.g00001.1, FANhyb_rscf00003724.1.g00001.1, FANhyb_rscf00003733.1.g00002.1, FANhyb_rscf00003820.1.g00001.1, FANhyb_rscf00003931.1.g00001.1, FANhyb_rscf00003943.1.g00001.1,
FANhyb_rscf00004085.1.g00001.1, FANhyb_rscf00004199.1.g00002.1, FANhyb_rscf00004262.1.g00001.1, FANhyb_rscf00004266.1.g00001.1, FANhyb_rscf00004266.1.g00002.1, FANhyb_rscf00004267.1.g00001.1, FANhyb_rscf00004296.1.g00001.1, FANhyb_rscf00004296.1.g00002.1, FANhyb_rscf00004367.1.g00001.1, FANhyb_rscf00004426.1.g00001.1, FANhyb_rscf00004465.1.g00001.1, FANhyb_rscf00004584.1.g00001.1, FANhyb_rscf00004653.1.g00001.1, FANhyb_rscf00004768.1.g00001.1, FANhyb_rscf00004788.1.g00001.1, FANhyb_rscf00004851.1.g00001.1, FANhyb_rscf00004998.1.g00002.1, FANhyb_rscf00005013.1.g00001.1, FANhyb_rscf00005023.1.g00001.1, FANhyb_rscf00005024.1.g00001.1, FANhyb_rscf00005061.1.g00001.1, FANhyb_rscf00005320.1.g00001.1, FANhyb_rscf00005320.1.g00002.1, FANhyb_rscf00005334.1.g00001.1, FANhyb_rscf00005355.1.g00001.1,
FANhyb_rscf00005423.1.g00001.1, FANhyb_rscf00005495.1.g00001.1, FANhyb_rscf00005627.1.g00001.1, FANhyb_rscf00005650.1.g00001.1, FANhyb_rscf00005679.1.g00001.1, FANhyb_rscf00005748.1.g00001.1, FANhyb_rscf00005776.1.g00001.1, FANhyb_rscf00005803.1.g00001.1, FANhyb_rscf00005838.1.g00001.1, FANhyb_rscf00006007.1.g00001.1, FANhyb_rscf00006015.1.g00001.1, FANhyb_rscf00006129.1.g00001.1, FANhyb_rscf00006268.1.g00001.1, FANhyb_rscf00006355.1.g00001.1, FANhyb_rscf00006373.1.g00001.1, FANhyb_rscf00006452.1.g00001.1, FANhyb_rscf00006585.1.g00001.1, FANhyb_rscf00006585.1.g00002.1, FANhyb_rscf00006659.1.g00001.1, FANhyb_rscf00006694.1.g00001.1, FANhyb_rscf00006711.1.g00001.1, FANhyb_rscf00006727.1.g00001.1, FANhyb_rscf00006805.1.g00001.1, FANhyb_rscf00006943.1.g00001.1, FANhyb_rscf00007136.1.g00001.1,
FANhyb_rscf00007178.1.g00001.1, FANhyb_rscf00007182.1.g00001.1, FANhyb_rscf00007255.1.g00001.1, FANhyb_rscf00007282.1.g00001.1, FANhyb_rscf00007340.1.g00001.1, FANhyb_rscf00007475.1.g00001.1, FANhyb_rscf00007601.1.g00001.1

Regulon: FANhyb_rscf00003768.1.g00001.1 targets
